Pyridoxal 5'-phosphate salvage in Edwardsiella tarda FL6-60

Class: Cofactor metabolism. Proteins placed by automatic annotation (unreviewed entries).

Sub-pathway: pyridoxal 5'-phosphate from pyridoxal
Step 1 of 1: pyridoxal kinase (EC 2.7.1.35). Genes: pdxY (ETAF_1528, A0A0H3DQM4)
  pyridoxal + ATP = pyridoxal 5'-phosphate + ADP + H(+) [RHEA:10224]

Sub-pathway: pyridoxal 5'-phosphate from pyridoxine 5'-phosphate
Step 1 of 1: pyridoxal 5'-phosphate synthase (EC 1.4.3.5). Genes: pdxH (ETAF_1525, A0A0H3DT87)
  pyridoxine 5'-phosphate + O2 = pyridoxal 5'-phosphate + H2O2 [RHEA:15149]
  pyridoxamine 5'-phosphate + O2 + H2O = pyridoxal 5'-phosphate + H2O2 + NH4(+) [RHEA:15817]
